Mitochondrial fatty acid beta-oxidation in Peucedramus taeniatus

Class: Lipid metabolism. Proteins placed by automatic annotation (unreviewed entries).

Member: medium-chain acyl-CoA dehydrogenase (EC 1.3.8.7). Genes: Acadm_1 (PEUTAE_R01066, A0A852FV19)
  hexanoyl-CoA + oxidized [electron-transfer flavoprotein] + H(+) = (2E)-hexenoyl-CoA + reduced [electron-transfer flavoprotein] [RHEA:43464]
  oxidized [electron-transfer flavoprotein] + hexadecanoyl-CoA + H(+) = (2E)-hexadecenoyl-CoA + reduced [electron-transfer flavoprotein] [RHEA:43448]
  tetradecanoyl-CoA + oxidized [electron-transfer flavoprotein] + H(+) = (2E)-tetradecenoyl-CoA + reduced [electron-transfer flavoprotein] [RHEA:47316]
  dodecanoyl-CoA + oxidized [electron-transfer flavoprotein] + H(+) = (2E)-dodecenoyl-CoA + reduced [electron-transfer flavoprotein] [RHEA:47296]
  a medium-chain 2,3-saturated fatty acyl-CoA + oxidized [electron-transfer flavoprotein] + H(+) = a medium-chain (2E)-enoyl-CoA + reduced [electron-transfer flavoprotein] [RHEA:14477]
  pentanoyl-CoA + oxidized [electron-transfer flavoprotein] + H(+) = (2E)-pentenoyl-CoA + reduced [electron-transfer flavoprotein] [RHEA:43456]
  decanoyl-CoA + oxidized [electron-transfer flavoprotein] + H(+) = (2E)-decenoyl-CoA + reduced [electron-transfer flavoprotein] [RHEA:48176]
  octanoyl-CoA + oxidized [electron-transfer flavoprotein] + H(+) = (2E)-octenoyl-CoA + reduced [electron-transfer flavoprotein] [RHEA:48180]
Member: long-chain-acyl-CoA dehydrogenase (EC 1.3.8.8). Genes: Acadl (PEUTAE_R10669, A0A852F527)
  hexanoyl-CoA + oxidized [electron-transfer flavoprotein] + H(+) = (2E)-hexenoyl-CoA + reduced [electron-transfer flavoprotein] [RHEA:43464]
  oxidized [electron-transfer flavoprotein] + hexadecanoyl-CoA + H(+) = (2E)-hexadecenoyl-CoA + reduced [electron-transfer flavoprotein] [RHEA:43448]
  tetradecanoyl-CoA + oxidized [electron-transfer flavoprotein] + H(+) = (2E)-tetradecenoyl-CoA + reduced [electron-transfer flavoprotein] [RHEA:47316]
  dodecanoyl-CoA + oxidized [electron-transfer flavoprotein] + H(+) = (2E)-dodecenoyl-CoA + reduced [electron-transfer flavoprotein] [RHEA:47296]
  decanoyl-CoA + oxidized [electron-transfer flavoprotein] + H(+) = (2E)-decenoyl-CoA + reduced [electron-transfer flavoprotein] [RHEA:48176]
  octanoyl-CoA + oxidized [electron-transfer flavoprotein] + H(+) = (2E)-octenoyl-CoA + reduced [electron-transfer flavoprotein] [RHEA:48180]
  a long-chain 2,3-saturated fatty acyl-CoA + oxidized [electron-transfer flavoprotein] + H(+) = a long-chain (2E)-enoyl-CoA + reduced [electron-transfer flavoprotein] [RHEA:17721]
  eicosanoyl-CoA + oxidized [electron-transfer flavoprotein] + H(+) = (2E)-eicosenoyl-CoA + reduced [electron-transfer flavoprotein] [RHEA:47236]
  octadecanoyl-CoA + oxidized [electron-transfer flavoprotein] + H(+) = (2E)-octadecenoyl-CoA + reduced [electron-transfer flavoprotein] [RHEA:47240]
  oxidized [electron-transfer flavoprotein] + (9Z)-octadecenoyl-CoA + H(+) = (2E,9Z)-octadecadienoyl-CoA + reduced [electron-transfer flavoprotein] [RHEA:47300]
  docosanoyl-CoA + oxidized [electron-transfer flavoprotein] + H(+) = (2E)-docosenoyl-CoA + reduced [electron-transfer flavoprotein] [RHEA:47228]
  (5Z)-tetradecenoyl-CoA + oxidized [electron-transfer flavoprotein] + H(+) = (2E,5Z)-tetradecadienoyl-CoA + reduced [electron-transfer flavoprotein] [RHEA:47448]
  tetracosanoyl-CoA + oxidized [electron-transfer flavoprotein] + H(+) = (2E)-tetracosenoyl-CoA + reduced [electron-transfer flavoprotein] [RHEA:47232]
